# Photosynthesis > photophosphorylation > linear electron flow > ferredoxin electron carrier activities

Organism: Lactuca sativa
Source: MapMan bin assignment (PLAZA 5.0)

Photosynthesis > photophosphorylation > linear electron flow > ferredoxin electron carrier activities > NADP-reduction-targeted ferredoxin (Fd) (3):
Lsat_1_v5_gn_1_59281, Lsat_1_v5_gn_5_105820, Lsat_1_v5_gn_6_38800

Photosynthesis > photophosphorylation > linear electron flow > ferredoxin electron carrier activities > non-NADP-reduction-targeted ferredoxin (FdC) (2):
Lsat_1_v5_gn_7_67141, Lsat_1_v5_gn_6_78541

Identifier: 1.1.5.1
Parent bin: Photosynthesis > photophosphorylation > linear electron flow
Child terms with annotated genes: Photosynthesis > photophosphorylation > linear electron flow > ferredoxin electron carrier activities > NADP-reduction-targeted ferredoxin (Fd) (3); Photosynthesis > photophosphorylation > linear electron flow > ferredoxin electron carrier activities > non-NADP-reduction-targeted ferredoxin (FdC) (2)
